L-proline biosynthesis in Candidatus Atelocyanobacterium thalassa isolate ALOHA

Class: Amino-acid biosynthesis. Proteins placed by automatic annotation (unreviewed entries).

Sub-pathway: L-glutamate 5-semialdehyde from L-glutamate
Step 1 of 2: glutamate 5-kinase (EC 2.7.2.11). Genes: proB (UCYN_02300, D3ENC8)
  L-glutamate + ATP = L-glutamyl 5-phosphate + ADP [RHEA:14877]
